# Cellular respiration > tricarboxylic acid cycle > succinate dehydrogenase complex > components > component SDH5

Organism: Solanum lycopersicum
Source: MapMan bin assignment (PLAZA 5.0)

Genes assigned to this bin (2):
- LOC101265625 (succinate dehydrogenase subunit 5, mitochondrial)
- LOC101258854 (succinate dehydrogenase subunit 5, mitochondrial)

Identifier: 2.3.6.1.5
Parent bin: Cellular respiration > tricarboxylic acid cycle > succinate dehydrogenase complex > components
